A KEGG organism pathway
Organism: Aestuarium zhoushanense (Prokaryotes > Bacteria > Alphaproteobacteria > Aestuarium)
The steps and any description are KEGG's general ones. This genome's genes are matched to them by orthology.

## Reaction sequence 1
Step 1: D-Glyceraldehyde 3-phosphate + Pyruvate <=> 1-Deoxy-D-xylulose 5-phosphate. Pyruvate + D-Glyceraldehyde 3-phosphate <=> 1-Deoxy-D-xylulose 5-phosphate + CO2 (R05636, EC 2.2.1.7). Catalysed by 1-deoxy-D-xylulose-5-phosphate synthase: B9057_13295.
Step 2: 1-Deoxy-D-xylulose 5-phosphate => 2-C-Methyl-D-erythritol 4-phosphate. 2-C-Methyl-D-erythritol 4-phosphate + NADP+ <=> 1-Deoxy-D-xylulose 5-phosphate + NADPH + H+ (R05688, EC 1.1.1.267). Catalysed by 1-deoxy-D-xylulose-5-phosphate reductoisomerase: B9057_06540.
Step 3: 2-C-Methyl-D-erythritol 4-phosphate => 4-(Cytidine 5'-diphospho)-2-C-methyl-D-erythritol. 2-C-Methyl-D-erythritol 4-phosphate + CTP <=> 4-(Cytidine 5'-diphospho)-2-C-methyl-D-erythritol + Diphosphate (R05633, EC 2.7.7.60). Catalysed by 2-C-methyl-D-erythritol 4-phosphate cytidylyltransferase / 2-C-methyl-D-erythritol 2,4-cyclodiphosphate synthase: B9057_06920.
Step 4: 4-(Cytidine 5'-diphospho)-2-C-methyl-D-erythritol => 2-Phospho-4-(cytidine 5'-diphospho)-2-C-methyl-D-erythritol. 4-(Cytidine 5'-diphospho)-2-C-methyl-D-erythritol + ATP <=> 2-Phospho-4-(cytidine 5'-diphospho)-2-C-methyl-D-erythritol + ADP (R05634, EC 2.7.1.148). Catalysed by 4-diphosphocytidyl-2-C-methyl-D-erythritol kinase: B9057_11720.
Step 5: 2-Phospho-4-(cytidine 5'-diphospho)-2-C-methyl-D-erythritol => 2-C-Methyl-D-erythritol 2,4-cyclodiphosphate. 2-Phospho-4-(cytidine 5'-diphospho)-2-C-methyl-D-erythritol <=> 2-C-Methyl-D-erythritol 2,4-cyclodiphosphate + CMP (R05637, EC 4.6.1.12). Catalysed by 2-C-methyl-D-erythritol 4-phosphate cytidylyltransferase / 2-C-methyl-D-erythritol 2,4-cyclodiphosphate synthase: B9057_06920.
Step 6: 2-C-Methyl-D-erythritol 2,4-cyclodiphosphate => 1-Hydroxy-2-methyl-2-butenyl 4-diphosphate. 2-C-Methyl-D-erythritol 2,4-cyclodiphosphate + 2 Reduced ferredoxin <=> 1-Hydroxy-2-methyl-2-butenyl 4-diphosphate + H2O + 2 Oxidized ferredoxin (R08689, EC 1.17.7.1). Catalysed by (E)-4-hydroxy-3-methylbut-2-enyl-diphosphate synthase: B9057_09695. Alternatively: 1-Hydroxy-2-methyl-2-butenyl 4-diphosphate + H2O + Oxidized flavodoxin <=> 2-C-Methyl-D-erythritol 2,4-cyclodiphosphate + Reduced flavodoxin (R10859, EC 1.17.7.3). Catalysed by (E)-4-hydroxy-3-methylbut-2-enyl-diphosphate synthase: B9057_09695.
Step 7: 1-Hydroxy-2-methyl-2-butenyl 4-diphosphate => Isopentenyl diphosphate. 1-Hydroxy-2-methyl-2-butenyl 4-diphosphate + 2 Reduced ferredoxin + 2 H+ <=> Isopentenyl diphosphate + 2 Oxidized ferredoxin + H2O (R05884, EC 1.17.7.4). Catalysed by 4-hydroxy-3-methylbut-2-en-1-yl diphosphate reductase: B9057_00710.
Step 8: Isopentenyl diphosphate <=> Dimethylallyl diphosphate (R01123, EC 5.3.3.2). Catalysed by isopentenyl-diphosphate Delta-isomerase: B9057_09110.

## Reaction sequence 2 (genes listed for only part of it)
Step 1: Dimethylallyl diphosphate + Isopentenyl diphosphate => Geranyl diphosphate. Dimethylallyl diphosphate + Isopentenyl diphosphate <=> Diphosphate + Geranyl diphosphate (R01658, EC 2.5.1.1). Catalysed by farnesyl diphosphate synthase: B9057_13300.
Step 2: Geranyl diphosphate + Isopentenyl diphosphate => trans,trans-Farnesyl diphosphate. Geranyl diphosphate + Isopentenyl diphosphate <=> Diphosphate + trans,trans-Farnesyl diphosphate (R02003, EC 2.5.1.10). Catalysed by farnesyl diphosphate synthase: B9057_13300.
Step 3: trans,trans-Farnesyl diphosphate + Isopentenyl diphosphate => Geranylgeranyl diphosphate. Reaction R02061. No gene is listed for this step.

## Further reactions
  Acetyl-CoA <=> Acetoacetyl-CoA. 2 Acetyl-CoA <=> CoA + Acetoacetyl-CoA (R00238, EC 2.3.1.9). Catalysed by acetyl-CoA C-acetyltransferase: B9057_15230, B9057_11755, B9057_15515, B9057_12885, B9057_04180, B9057_09440.
  1-Hydroxy-2-methyl-2-butenyl 4-diphosphate => Dimethylallyl diphosphate. Dimethylallyl diphosphate + 2 Oxidized ferredoxin + H2O <=> 1-Hydroxy-2-methyl-2-butenyl 4-diphosphate + 2 Reduced ferredoxin + 2 H+ (R08210, EC 1.17.7.4). Catalysed by 4-hydroxy-3-methylbut-2-en-1-yl diphosphate reductase: B9057_00710.
  trans,trans-Farnesyl diphosphate => di-trans,poly-cis-Undecaprenyl diphosphate. trans,trans-Farnesyl diphosphate + 8 Isopentenyl diphosphate <=> di-trans,poly-cis-Undecaprenyl diphosphate + 8 Diphosphate (R06447, EC 2.5.1.31). Catalysed by undecaprenyl diphosphate synthase: B9057_06530.
  trans,trans-Farnesyl diphosphate => all-trans-Octaprenyl diphosphate. trans,trans-Farnesyl diphosphate + 5 Isopentenyl diphosphate <=> all-trans-Octaprenyl diphosphate + 5 Diphosphate (R09248, EC 2.5.1.90). Catalysed by octaprenyl-diphosphate synthase: B9057_11725.

The pathway described above: Terpenoid backbone biosynthesis - Aestuarium zhoushanense
KEGG pathway rbz00900
Class: Metabolism > Metabolism of terpenoids and polyketides

Terpenoids, also known as isoprenoids, are a large class of natural products consisting of isoprene (C5) units. There are two biosynthetic pathways, the mevalonate pathway and the non-mevalonate pathway or the MEP/DOXP pathway, for the terpenoid building blocks: isopentenyl diphosphate (IPP) and dimethylallyl diphosphate (DMAPP). The action of prenyltransferases then generates higher-order building blocks: geranyl diphosphate (GPP), farsenyl diphosphate (FPP), and geranylgeranyl diphosphate (GGPP), which are the precursors of monoterpenoids (C10), sesquiterpenoids (C15), and diterpenoids (C20), respectively. Condensation of these building blocks gives rise to the precursors of sterols (C30) and carotenoids (C40). The MEP/DOXP pathway is absent in higher animals and fungi, but in green plants the MEP/DOXP and mevalonate pathways co-exist in separate cellular compartments. The MEP/DOXP pathway, operating in the plastids, is responsible for the formation of essential oil monoterpenes and linalyl acetate, some sesquiterpenes, diterpenes, and carotenoids and phytol. The mevalonate pathway, operating in the cytosol, gives rise to triterpenes, sterols, and most sesquiterpenes.

## Modules complete in this genome
  C10-C20 isoprenoid biosynthesis, bacteria (M00364)
  C5 isoprenoid biosynthesis, non-mevalonate pathway (M00096)
